Cysteine and methionine metabolism in Meleagris gallopavo
Subsystem of Path2Models BMID000000140345, a genome-scale metabolic model of Meleagris gallopavo. It holds 28 reactions and 26 genes.
The model assigns no subsystems; reactions are grouped by the KEGG pathway of their KEGG reaction, so a group may be only a fragment of its pathway. Arrows are two-way because the pipeline did not curate directions.

1. L-serine hydro-lyase (adding homocysteine; L-cystathionine-forming), EC 4.2.1.22
   H2O + L-cystathionine dizwitterion ⇌ homocysteine zwitterion + L-serine  (intracellular)
   Genes: LOC100550886 or LOC100551038

2. Trimethylaminoacetate:L-homosysteine S-methyltransferase, EC 2.1.1.5
   homocysteine zwitterion + betaine ⇌ N,N-dimethylglycine zwitterion + L-methionine zwitterion  (intracellular)
   Genes: LOC100541641 or MTR

3. R07396, EC 2.6.1.2, 2.6.1.42, 2.6.1.5, 2.6.1.57, 2.6.1.6, 2.6.1.73
   4-methylthio-2-oxobutanoate + L-glutamate ⇌ 2-oxoglutarate + L-methionine zwitterion  (intracellular)
   Genes: TAT or IL4I1

4. L-cysteate:2-oxoglutarate aminotransferase, EC 2.6.1.1
   2-oxoglutarate + L-cysteate(1-) ⇌ 3-sulfonatopyruvate(2-) + L-glutamate  (intracellular)
   Genes: GOT1 or GOT2

5. 3-sulfino-L-alanine:2-oxoglutarate aminotransferase, EC 2.6.1.-, 2.6.1.1
   2-oxoglutarate + 3-sulfino-L-alanine ⇌ 3-sulfinyl-pyruvate + L-glutamate  (intracellular)
   Genes: GOT1 or GOT2

6. L-Cysteine:2-oxoglutarate aminotransferase, EC 2.6.1.1, 2.6.1.3
   2-oxoglutarate + L-cysteine zwitterion ⇌ 3-mercaptopyruvate + L-glutamate  (intracellular)
   Genes: GOT1 or GOT2

7. 3-Mercaptopyruvate:cyanide sulfurtransferase, EC 2.8.1.2
   pyruvate + trioxidosulfanidosulfate(1-) ⇌ 3-mercaptopyruvate + HSO(3)(-)  (intracellular)
   Genes: MPST

8. L-cysteine:2-oxoglutarate aminotransferase, EC 2.6.1.1
   2-oxoglutarate + L-cysteine zwitterion ⇌ 3-mercaptopyruvate + glutamate(1-)  (intracellular)
   Genes: GOT1 or GOT2

9. 3-Mercaptolactate:NAD+ oxidoreductase, EC 1.1.1.27
   H(+) + NADH(2-) + 3-mercaptopyruvate ⇌ NAD(+) + 3-Mercaptolactate  (intracellular)
   Genes: LDHB or LDHA

10. 5-Methyltetrahydrofolate:L-homocysteine S-methyltransferase, EC 2.1.1.13, 2.1.1.14
   L-methionine zwitterion + (6S)-5,6,7,8-tetrahydrofolate ⇌ homocysteine zwitterion + 5-methyltetrahydrofolate(2-)  (intracellular)
   Genes: MTR or LOC100541641

11. S-Adenosyl-L-homocysteine hydrolase, EC 3.3.1.1
   S-adenosyl-L-homocysteine + H2O ⇌ homocysteine zwitterion + adenosine  (intracellular)
   Genes: AHCYL2 or AHCY

12. S-Adenosyl-L-methionine:L-homocysteine S-methyltransferase, EC 2.1.1.-, 2.1.1.10
   H(+) + S-adenosyl-L-homocysteine + L-methionine zwitterion ⇌ homocysteine zwitterion + S-adenosyl-L-methionine  (intracellular)
   Genes: LOC100541641 or MTR

13. S-adenosyl-L-methionine carboxy-lyase [(5-deoxy-5-adenosyl)(3-aminopropyl)methylsulfonium-forming], EC 4.1.1.50
   H(+) + S-adenosyl-L-methionine ⇌ CO(2) + S-adenosylmethioninaminium  (intracellular)
   Genes: AMD1

14. S-adenosylmethioninamine:putrescine 3-aminopropyltransferase, EC 2.5.1.16
   H(+) + spermidine(3+) + 5'-S-methyl-5'-thioadenosine ⇌ putrescine + S-adenosylmethioninaminium  (intracellular)
   Genes: SRM

15. S-adenosylmethioninamine:spermidine 3-aminopropyltransferase, EC 2.5.1.16, 2.5.1.22
   H(+) + 5'-S-methyl-5'-thioadenosine + spermine(4+) ⇌ spermidine(3+) + S-adenosylmethioninaminium  (intracellular)
   Genes: SMS or SRM

16. ATP:L-methionine S-adenosyltransferase, EC 2.5.1.6
   H2O + ATP + L-methionine zwitterion ⇌ diphosphate(3-) + S-adenosyl-L-methionine + phosphate  (intracellular)
   Genes: MAT2B or LOC100542503 or MAT1A

17. S-Adenosyl-L-methionine:DNA (cytosine-5-)-methyltransferase, EC 2.1.1.37
   H(+) + a DNA 5-methylcytosine + S-adenosyl-L-homocysteine ⇌ DNA-Cytosines + S-adenosyl-L-methionine  (intracellular)
   Genes: DNMT3A

18. 5-Methyltetrahydropteroyltri-L-glutamate:L-homocysteine S-methyltransferase, EC 2.1.1.14
   homocysteine zwitterion + 5-methyltetrahydropteroyltri-L-glutamate(4-) ⇌ tetrahydropteroyltri-L-glutamate(4-) + L-methionine zwitterion  (intracellular)
   Genes: LOC100541641 or MTR

19. L-Methionine:oxygen oxidoreductase (deaminating), EC 1.4.3.2
   H2O + dioxygen + L-methionine zwitterion ⇌ NH4(+) + hydrogen peroxide + 4-methylthio-2-oxobutanoate  (intracellular)
   Genes: IL4I1 or TAT

20. 1,2-dihydroxy-5-(methylthio)pent-1-en-3-one:oxygen oxidoreductase (formate-forming), EC 1.13.11.54
   H(+) + 4-methylthio-2-oxobutanoate + formate ⇌ dioxygen + 1,2-dihydroxy-3-keto-5-methylthiopentene  (intracellular)
   Genes: ADI1

21. 1,2-dihydroxy-5-(methylthio)pent-1-en-3-one:oxygen oxidoreductase (formate- and CO-forming), EC 1.13.11.53
   H(+) + dioxygen + 1,2-dihydroxy-3-keto-5-methylthiopentene ⇌ H(+) + 3-(methylthio)propionate + carbon monoxide(1+) + formate  (intracellular)
   Genes: ADI1

22. 2-hydroxy-5-(methylthio)-3-oxopent-1-enyl phosphate phosphohydrolase, EC 3.1.3.77, 3.1.3.87
   H2O + 5-(methylsulfanyl)-2,3-dioxopentyl phosphate(2-) ⇌ H(+) + 1,2-dihydroxy-3-keto-5-methylthiopentene + phosphate  (intracellular)
   Genes: ENOPH1

23. L-Cysteine:oxygen oxidoreductase, EC 1.13.11.20
   H(+) + 3-sulfino-L-alanine ⇌ dioxygen + L-cysteine zwitterion  (intracellular)
   Genes: CDO1

24. L-cystathionine cysteine-lyase (deaminating; 2-oxobutanoate-forming), EC 4.4.1.1
   H2O + L-cystathionine dizwitterion ⇌ NH4(+) + 2-oxobutanoate + L-cysteine zwitterion  (intracellular)
   Genes: CTH

25. L-Cysteine hydrogen-sulfide-lyase (deaminating; pyruvate-forming), EC 4.1.99.1, 4.4.1.1, 4.4.1.8
   H2O + L-cysteine zwitterion ⇌ H(+) + NH4(+) + pyruvate + hydrogen sulfide  (intracellular)
   Genes: CTH

26. L-Cystine L-Cysteine-lyase (deaminating), EC 4.4.1.1, 4.4.1.8
   H2O + L-cystine zwitterion ⇌ NH4(+) + pyruvate + 3-disulfanyl-L-alanine zwitterion  (intracellular)
   Genes: CTH

27. S-methyl-5-thio-D-ribulose-1-phosphate hydro-lyase, EC 4.2.1.109
   H2O + 5-(methylsulfanyl)-2,3-dioxopentyl phosphate(2-) ⇌ S-methyl-5-thio-D-ribulose 1-phosphate(2-)  (intracellular)
   Genes: APIP

28. S-methyl-5'-thioadenosine:phosphate S-methyl-5-thio-alpha-D-ribosyl-transferase, EC 2.4.2.28
   adenine + S-methyl-5-thio-alpha-D-ribose 1-phosphate(2-) ⇌ 5'-S-methyl-5'-thioadenosine + phosphate  (intracellular)
   Genes: MTAP